Pathway: ErbB signaling pathway - Delphinus delphis (saddleback dolphin)
KEGG pathway ddp04012
Organism: Delphinus delphis (saddleback dolphin) (Eukaryotes > Animals > Mammals > Artiodactyla)
Derived from the reference map by orthology, which does not show that the pathway is active here.
Class: Environmental Information Processing > Signal transduction

Interactions and regulation (reference wiring, genes placed by orthology)
  EGF activates EGFR.
  EGFR activates PLCG1/PLCG2, 132414189 [STAT5A]/132414190 [STAT5B], CRK/CRKL and SHC1 group (SHC1, SHC2, SHC3, SHC4) by phosphorylation.
  EGFR activates SRC and GRB2.
  PLCG1/PLCG2 is linked to CAMK2A group (CAMK2A, CAMK2D, CAMK2B, CAMK2G) via D-myo-Inositol 1,4,5-trisphosphate.
  PLCG1/PLCG2 is linked to PRKCA/PRKCB/PRKCG via Diacylglycerol.
  SRC activates PTK2 by phosphorylation.
  CRK/CRKL activates ABL1/ABL2.
  SHC1 group activates GRB2.
  GRB2 activates SOS2/SOS1/132422317 [SOS].
  SOS2/SOS1/132422317 [SOS] activates HRAS group (HRAS, KRAS, NRAS, 132422776 [HRAS]).
  HRAS group activates BRAF/RAF1/ARAF.
  BRAF/RAF1/ARAF activates MAP2K1/MAP2K2 by phosphorylation.
  MAP2K1/MAP2K2 activates MAPK1/MAPK3 by phosphorylation.
  MAPK1/MAPK3 activates MYC and ELK1 by phosphorylation.
  GRB2 activates GAB1.
  GAB1 activates PIK3CA group (PIK3CA, PIK3CB, PIK3CD, PIK3R3, PIK3R2, PIK3R1).
  PIK3CA group is linked to AKT3/AKT2/AKT1 via Phosphatidylinositol-3,4,5-trisphosphate.
  AKT3/AKT2/AKT1 activates MTOR by phosphorylation.
  AKT3/AKT2/AKT1 inhibits BAD, GSK3B, CDKN1B and CDKN1A by phosphorylation.
  MTOR activates RPS6KB1/RPS6KB2 by phosphorylation.
  MTOR inhibits EIF4EBP1 by phosphorylation.
  EGFR activates PLCG1/PLCG2, CBL/CBLB, 132414189 [STAT5A]/132414190 [STAT5B] and CRK/CRKL by phosphorylation.
  EGFR activates SRC and GRB2.
  EGFR acts indirectly on NCK1.
  NCK1 activates PAK1 group (PAK1, PAK2, PAK3, PAK4, PAK5, PAK6).
  PAK1 group acts indirectly on MAP2K4/MAP2K7.
  MAP2K4/MAP2K7 activates MAPK9/MAPK8 by phosphorylation.
  MAPK9/MAPK8 activates JUN and ELK1 by phosphorylation.
  TGFA activates EGFR.
  AREG activates EGFR.
  HBEGF activates EGFR and ERBB4.
  ERBB4 activates SHC1 group by phosphorylation.
  ERBB4 activates GRB2 and PIK3CA group.
  ERBB4 activates 132414189 [STAT5A]/132414190 [STAT5B] by phosphorylation.
  EREG activates EGFR and ERBB4.
  ERBB2 activates SHC1 group by phosphorylation.
  ERBB2 activates GRB2.
  NRG2 activates ERBB3 and ERBB4.
  ERBB3 activates PIK3CA group.
  The complex of ERBB3 + ERBB2 activates SHC1 group by phosphorylation.
  The complex of ERBB3 + ERBB2 activates GRB2.
  NRG3 activates ERBB4.
  NRG4 activates ERBB4.
  The complex of ERBB4 + ERBB2 activates SHC1 group by phosphorylation.
  The complex of ERBB4 + ERBB2 activates GRB2 and PIK3CA group.

Genes
  PIK3CA (132424916): (RefSeq) phosphatidylinositol 4,5-bisphosphate 3-kinase catalytic subunit alpha isoform [K00922; EC 2.7.1.153]
  PIK3CB (132425021): (RefSeq) phosphatidylinositol 4,5-bisphosphate 3-kinase catalytic subunit beta isoform [K00922; EC 2.7.1.153]
  PIK3CD (132426919): (RefSeq) phosphatidylinositol 4,5-bisphosphate 3-kinase catalytic subunit delta isoform [K00922; EC 2.7.1.153]
  PLCG1 (132437548): (RefSeq) 1-phosphatidylinositol 4,5-bisphosphate phosphodiesterase gamma-1 isoform X1 [K01116; EC 3.1.4.11]
  BAD (132430030): Bcl-2-antagonist of cell death [K02158]
  PIK3R3 (132420358): phosphoinositide-3-kinase regulatory subunit alpha/beta/delta [K02649]
  PIK3R2 (132422912): phosphoinositide-3-kinase regulatory subunit alpha/beta/delta [K02649]
  PIK3R1 (132423528): phosphoinositide-3-kinase regulatory subunit alpha/beta/delta [K02649]
  PRKCA (132414178): (RefSeq) protein kinase C alpha type [K02677; EC 2.7.11.13]
  132422776: GTPase HRas [K02833]
  HRAS (132430204): GTPase HRas [K02833]
  GSK3B (132424716): (RefSeq) glycogen synthase kinase-3 beta isoform X1 [K03083; EC 2.7.11.26]
  SOS2 (132420292): son of sevenless [K03099]
  132422317: son of sevenless [K03099]
  SOS1 (132434967): son of sevenless [K03099]
  EGF (132426110): epidermal growth factor [K04357]
  EGFR (132430855): (RefSeq) epidermal growth factor receptor isoform X1 [K04361; EC 2.7.10.1]
  GRB2 (132414414): growth factor receptor-bound protein 2 [K04364]
  BRAF (132431249): (RefSeq) serine/threonine-protein kinase B-raf isoform X1 [K04365; EC 2.7.11.1]
  RAF1 (132432526): (RefSeq) RAF proto-oncogene serine/threonine-protein kinase [K04366; EC 2.7.11.1]
  MAP2K1 (132420885): (RefSeq) dual specificity mitogen-activated protein kinase kinase 1 [K04368; EC 2.7.12.2]
  MAP2K2 (132422634): (RefSeq) dual specificity mitogen-activated protein kinase kinase 2 [K04369; EC 2.7.12.2]
  MAPK1 (132436061): (RefSeq) mitogen-activated protein kinase 1 isoform X1 [K04371; EC 2.7.11.24]
  MAPK3 (132438124): (RefSeq) mitogen-activated protein kinase 3 [K04371; EC 2.7.11.24]
  ELK1 (132418027): ETS domain-containing protein Elk-1 [K04375]
  MYC (132413270): Myc proto-oncogene protein [K04377]
  PAK1 (132429652): (RefSeq) serine/threonine-protein kinase PAK 1 [K04409; EC 2.7.11.1]
  PAK2 (132424799): (RefSeq) serine/threonine-protein kinase PAK 2 [K04410; EC 2.7.11.1]
  MAP2K4 (132414195): (RefSeq) dual specificity mitogen-activated protein kinase kinase 4 isoform X1 [K04430; EC 2.7.12.2]
  MAP2K7 (132422718): (RefSeq) dual specificity mitogen-activated protein kinase kinase 7 isoform X1 [K04431; EC 2.7.12.2]
  CRK (132414546): C-crk adapter molecule crk [K04438]
  CRKL (132436070): C-crk adapter molecule crk [K04438]
  MAPK9 (132423002): (RefSeq) mitogen-activated protein kinase 9 isoform X1 [K04440; EC 2.7.11.24]
  MAPK8 (132439873): (RefSeq) mitogen-activated protein kinase 8 isoform X1 [K04440; EC 2.7.11.24]
  JUN (132432422): transcription factor AP-1 [K04448]
  AKT3 (132414392): (RefSeq) RAC-gamma serine/threonine-protein kinase isoform X1 [K04456; EC 2.7.11.1]
  AKT2 (132416502): (RefSeq) RAC-beta serine/threonine-protein kinase [K04456; EC 2.7.11.1]
  AKT1 (132419946): (RefSeq) RAC-alpha serine/threonine-protein kinase isoform X1 [K04456; EC 2.7.11.1]
  CAMK2A (132423150): (RefSeq) calcium/calmodulin-dependent protein kinase type II subunit alpha [K04515; EC 2.7.11.17]
  CAMK2D (132426126): (RefSeq) calcium/calmodulin-dependent protein kinase type II subunit delta isoform X1 [K04515; EC 2.7.11.17]
  CAMK2B (132430883): (RefSeq) calcium/calmodulin-dependent protein kinase type II subunit beta isoform X1 [K04515; EC 2.7.11.17]
  CAMK2G (132439917): (RefSeq) calcium/calmodulin-dependent protein kinase type II subunit gamma isoform X1 [K04515; EC 2.7.11.17]
  RPS6KB1 (132414081): (RefSeq) ribosomal protein S6 kinase beta-1 isoform X1 [K04688; EC 2.7.11.1]
  RPS6KB2 (132430126): (RefSeq) ribosomal protein S6 kinase beta-2 isoform X1 [K04688; EC 2.7.11.1]
  CBL (132429467): (RefSeq) E3 ubiquitin-protein ligase CBL [K04707; EC 2.3.2.27]
  ERBB2 (132414458): (RefSeq) receptor tyrosine-protein kinase erbB-2 [K05083; EC 2.7.10.1]
  ERBB3 (132433763): (RefSeq) receptor tyrosine-protein kinase erbB-3 [K05084; EC 2.7.10.1]
  ERBB4 (132428391): (RefSeq) receptor tyrosine-protein kinase erbB-4 [K05085; EC 2.7.10.1]
  NRG2 (132423231): neuregulin 2 [K05456]
  NRG3 (132439884): neuregulin 3 [K05457]
  NRG4 (132420797): neuregulin 4 [K05458]
  SRC (132437567): (RefSeq) proto-oncogene tyrosine-protein kinase Src isoform X1 [K05704; EC 2.7.10.2]
  PTK2 (132413296): (RefSeq) focal adhesion kinase 1 isoform X1 [K05725; EC 2.7.10.2]
  PAK3 (132418540): (RefSeq) serine/threonine-protein kinase PAK 3 [K05733; EC 2.7.11.1]
  PAK4 (132415892): (RefSeq) serine/threonine-protein kinase PAK 4 isoform X1 [K05734; EC 2.7.11.1]
  PAK6 (132419656): (RefSeq) serine/threonine-protein kinase PAK 6 [K05735; EC 2.7.11.1]
  PAK5 (132438633): (RefSeq) serine/threonine-protein kinase PAK 5 [K05736; EC 2.7.11.1]
  PLCG2 (132415852): (RefSeq) 1-phosphatidylinositol 4,5-bisphosphate phosphodiesterase gamma-2 [K05859; EC 3.1.4.11]
  SHC1 (132437556): SHC-transforming protein 1 [K06279]
  ABL1 (132426990): (RefSeq) tyrosine-protein kinase ABL1 isoform X1 [K06619; EC 2.7.10.2]
  CDKN1B (132433506): cyclin-dependent kinase inhibitor 1B [K06624]
  CDKN1A (132432044): cyclin-dependent kinase inhibitor 1A [K06625]
  MTOR (132427114): (RefSeq) serine/threonine-protein kinase mTOR [K07203; EC 2.7.11.1]
  EIF4EBP1 (132417685): eukaryotic translation initiation factor 4E binding protein 1 [K07205]
  NCK1 (132425014): NCK adaptor protein 1 [K07365]
  KRAS (132433553): GTPase KRas [K07827]
  NRAS (132435506): GTPase NRas [K07828]
  HBEGF (132422059): heparin-binding EGF-like growth factor [K08523]
  TGFA (132435396): transforming growth factor, alpha [K08774]
  ARAF (132418538): (RefSeq) serine/threonine-protein kinase A-Raf isoform X1 [K08845; EC 2.7.11.1]
  ABL2 (132439864): (RefSeq) tyrosine-protein kinase ABL2 isoform X1 [K08887; EC 2.7.10.2]
  GAB1 (132425791): GRB2-associated-binding protein 1 [K09593]
  AREG (132425403): amphiregulin [K09782]
  EREG (132425404): epiregulin [K09784]
  132414189: signal transducer and activator of transcription 5A [K11223]
  132414190: signal transducer and activator of transcription 5B [K11224]
  SHC2 (132422522): SHC-transforming protein 2 [K17447]
  SHC3 (132426750): SHC-transforming protein 3 [K17448]
  SHC4 (132420612): SHC-transforming protein 4 [K17449]
  PRKCB (132438084): (RefSeq) protein kinase C beta type isoform X1 [K19662; EC 2.7.11.13]
  PRKCG (132416660): (RefSeq) protein kinase C gamma type [K19663; EC 2.7.11.13]
  CBLB (132424669): (RefSeq) E3 ubiquitin-protein ligase CBL-B [K22517; EC 2.3.2.27]
